ecModel_batch (Yeast-Species-GEMs, ec_Lachancea_fermentati_GEM): Aminoacyl-tRNA biosynthesis
Organism: Lachancea fermentati
37 reactions and 37 genes.

reaction | equation | compartment | EC | gene rule | PMID
r_0209: arginyl-tRNA synthetase | ATP + L-arginine + tRNA(Arg) → AMP + Arg-tRNA(Arg) + diphosphate | cytoplasm | 6.1.1.19 | YDR341C | -
r_0210: arginyl-tRNA synthetase | ATP + L-arginine + tRNA(Arg) → AMP + Arg-tRNA(Arg) + diphosphate | mitochondrion | 6.1.1.19 | MSR1 [A0A1G4MBM5_LACFM] | -
r_0212: Asparaginyl-tRNA synthetase | ATP + L-asparagine + tRNA(Asn) → AMP + Asn-tRNA(Asn) + diphosphate | cytoplasm | 6.1.1.22 | DED81 [A0A1G4MFU5_LACFM] | -
r_0220: Aspartyl-tRNA synthetase | ATP + L-aspartate + tRNA(Asp) → AMP + Asp-tRNA(Asp) + diphosphate | cytoplasm | 6.1.1.12 | DPS1 [A0A1G4MKK2_LACFM] | -
r_0221: Aspartyl-tRNA synthetase | ATP + L-aspartate + tRNA(Asp) → AMP + Asp-tRNA(Asp) + diphosphate | mitochondrion | 6.1.1.12 | MSD1 [A0A1G4MIJ0_LACFM] | -
r_0313: cysteinyl-tRNA synthetase | ATP + L-cysteine + tRNA(Cys) → AMP + Cys-tRNA(Cys) + diphosphate | cytoplasm | 6.1.1.16 | YNL247W [A0A1G4MH24_LACFM] | -
r_0478: glutaminyl-tRNA synthetase | ATP + L-glutamine + tRNA(Gln) → AMP + diphosphate + Gln-tRNA(Gln) | cytoplasm | 6.1.1.18 | GLN4 [A0A1G4MCM1_LACFM] | -
r_0479: glutamyl-tRNA synthetase | ATP + L-glutamate + tRNA(Glu) → AMP + diphosphate + Glu-tRNA(Glu) | cytoplasm | 6.1.1.17 | GUS1 [A0A1G4MGI7_LACFM] | -
r_0480: glutamyl-tRNA synthetase | ATP + L-glutamate + tRNA(Glu) → AMP + diphosphate + Glu-tRNA(Glu) | mitochondrion | 6.1.1.17 | MSE1 [A0A1G4MBX2_LACFM] | -
r_0512: glycyl-tRNA synthetase | ATP + L-glycine + tRNA(Gly) → AMP + diphosphate + Gly-tRNA(Gly) | cytoplasm | 6.1.1.14 | GRS1 [A0A1G4MBV4_LACFM] or GRS2 [YPR081C] | -
r_0539: histidyl-tRNA synthetase | ATP + L-histidine + tRNA(His) → AMP + diphosphate + His-tRNA(His) | cytoplasm | 6.1.1.21 | HTS1 [A0A1G4M8J0_LACFM] | -
r_0540: histidyl-tRNA synthetase | ATP + L-histidine + tRNA(His) → AMP + diphosphate + His-tRNA(His) | mitochondrion | 6.1.1.21 | HTS1 [A0A1G4M8J0_LACFM] | -
r_0665: isoleucyl-tRNA synthetase | ATP + L-isoleucine + tRNA(Ile) → AMP + diphosphate + Ile-tRNA(Ile) | cytoplasm | 6.1.1.5 | ILS1 [A0A1G4M7F6_LACFM] | -
r_0666: isoleucyl-tRNA synthetase | ATP + L-isoleucine + tRNA(Ile) → AMP + diphosphate + Ile-tRNA(Ile) | mitochondrion | 6.1.1.5 | ISM1 [A0A1G4MIG7_LACFM] | -
r_0701: leucyl-tRNA synthetase | ATP + L-leucine + tRNA(Leu) → AMP + diphosphate + Leu-tRNA(Leu) | cytoplasm | 6.1.1.4 | CDC60 [A0A1G4MHH1_LACFM] | -
r_0702: leucyl-tRNA synthetase | ATP + L-leucine + tRNA(Leu) → AMP + diphosphate + Leu-tRNA(Leu) | mitochondrion | 6.1.1.4 | NAM2 [A0A1G4MD62_LACFM] | -
r_0712: lysyl-tRNA synthetase | ATP + L-lysine + tRNA(Lys) → AMP + diphosphate + Lys-tRNA(Lys) | mitochondrion | 6.1.1.6 | MSK1 [A0A1G4ME29_LACFM] | -
r_0729: methionyl-tRNA synthetase | ATP + L-methionine + tRNA(Met) → AMP + diphosphate + Met-tRNA(Met) | cytoplasm | 6.1.1.10 | MES1 [A0A1G4MEC3_LACFM] | -
r_0730: methionyl-tRNA synthetase | ATP + L-methionine + tRNA(Met) → AMP + diphosphate + Met-tRNA(Met) | mitochondrion | 6.1.1.10 | MSM1 [A0A1G4ME96_LACFM] | -
r_0728: methionyl-tRNA formyltransferase | 10-formyl-THF + Met-tRNA(Met) → fMet-tRNA(fMet) + H+ + THF | mitochondrion | 2.1.2.9 | FMT1 [A0A1G4MB02_LACFM] | -
r_0852: phenylalanyl-tRNA synthetase | ATP + L-phenylalanine + tRNA(Phe) → AMP + diphosphate + Phe-tRNA(Phe) | cytoplasm | 6.1.1.20 | FRS2 [A0A1G4M819_LACFM] and FRS1 [A0A1G4M7L2_LACFM] | -
r_0853: phenylalanyl-tRNA synthetase | ATP + L-phenylalanine + tRNA(Phe) → AMP + diphosphate + Phe-tRNA(Phe) | mitochondrion | 6.1.1.20 | MSF1 [YPR047W] | -
r_0941: prolyl-tRNA synthetase | ATP + L-proline + tRNA(Pro) → AMP + diphosphate + H+ + Pro-tRNA(Pro) | cytoplasm | 6.1.1.15 | YHR020W [A0A1G4MFQ5_LACFM] | -
r_0995: seryl-tRNA synthetase | ATP + L-serine + tRNA(Ser) → AMP + diphosphate + Ser-tRNA(Ser) | cytoplasm | 6.1.1.11 | SES1 [A0A1G4MCP3_LACFM] or DIA4 [A0A1G4MFW5_LACFM] | -
r_1042: threonyl-tRNA synthetase | ATP + L-threonine + tRNA(Thr) → AMP + diphosphate + Thr-tRNA(Thr) | cytoplasm | 6.1.1.3 | THS1 [A0A1G4M855_LACFM] | -
r_1043: threonyl-tRNA synthetase | ATP + L-threonine + tRNA(Thr) → AMP + diphosphate + Thr-tRNA(Thr) | mitochondrion | 6.1.1.3 | MST1 [A0A1G4M6J5_LACFM] | -
r_1057: tryptophanyl-tRNA synthetase | ATP + L-tryptophan + tRNA(Trp) → AMP + diphosphate + Trp-tRNA(Trp) | cytoplasm | 6.1.1.2 | WRS1 [A0A1G4MCP7_LACFM] | -
r_1058: tryptophanyl-tRNA synthetase | ATP + L-tryptophan + tRNA(Trp) → AMP + diphosphate + Trp-tRNA(Trp) | mitochondrion | 6.1.1.2 | MSW1 [A0A1G4MEI2_LACFM] | -
r_1089: valyl-tRNA synthetase | ATP + L-valine + tRNA(Val) → AMP + diphosphate + Val-tRNA(Val) | cytoplasm | 6.1.1.9 | VAS1 [A0A1G4MD66_LACFM] | -
r_1090: valyl-tRNA synthetase | ATP + L-valine + tRNA(Val) → AMP + diphosphate + Val-tRNA(Val) | mitochondrion | 6.1.1.9 | VAS1 [A0A1G4MD66_LACFM] | -
r_0157No1: alanyl-tRNA synthetase (No1) | ATP + L-alanine + tRNA(Ala) + 0.00021368 prot_A0A1G4MCG9 → Ala-tRNA(Ala) + AMP + diphosphate | cytoplasm | - | ALA1 [A0A1G4MCG9_LACFM] | -
arm_r_0199: amidase (arm) | 4-guanidinobutanamide + H2O → pmet_r_0199 | cytoplasm | - | AMD2 [A0A1G4M783_LACFM] or HER2 [A0A1G4ME34_LACFM] | -
r_0199No1: amidase (No1) | pmet_r_0199 + 2.354e-05 prot_A0A1G4M783 → 4-guanidinobutanoic acid + ammonium | cytoplasm | - | AMD2 [A0A1G4M783_LACFM] | -
r_0199No2: amidase (No2) | pmet_r_0199 + 2.354e-05 prot_A0A1G4ME34 → 4-guanidinobutanoic acid + ammonium | cytoplasm | - | HER2 [A0A1G4ME34_LACFM] | -
r_0711No1: lysyl-tRNA synthetase (No1) | ATP + L-lysine + tRNA(Lys) + 6.0783e-06 prot_A0A1G4MCP0 → AMP + diphosphate + Lys-tRNA(Lys) | cytoplasm | - | KRS1 [A0A1G4MCP0_LACFM] | -
r_1066No1: tyrosyl-tRNA synthetase (No1) | ATP + L-tyrosine + tRNA(Tyr) + 6.0386e-05 prot_A0A1G4M6Y3 → AMP + diphosphate + Tyr-tRNA(Tyr) | cytoplasm | - | TYS1 [A0A1G4M6Y3_LACFM] | -
r_1067No1: tyrosyl-tRNA synthetase (No1) | ATP [mitochondrion] + L-tyrosine [mitochondrion] + tRNA(Tyr) [mitochondrion] + 6.0386e-05 prot_A0A1G4MIB3 [cytoplasm] → AMP [mitochondrion] + diphosphate [mitochondrion] + Tyr-tRNA(Tyr) [mitochondrion] | several | - | MSY1 [A0A1G4MIB3_LACFM] | -